Organism: Nitrosopumilus ureiphilus. Proteins placed by automatic annotation (unreviewed entries).

Member: ribonucleoside-diphosphate reductase (EC 1.17.4.1). Genes: C5F50_11935 (A0A7D5R4E6)
  a 2'-deoxyribonucleoside 5'-diphosphate + [thioredoxin]-disulfide + H2O = a ribonucleoside 5'-diphosphate + [thioredoxin]-dithiol [RHEA:23252]

Pathway: DNA replication (genetic information processing) in Nitrosopumilus ureiphilus.
